DNA replication in Helicobacter typhlonius

Class: Genetic information processing. Proteins placed by automatic annotation (unreviewed entries).

Member: ribonucleoside-diphosphate reductase (EC 1.17.4.1). Genes: LS75_002385 (A0A099UBW7), LS75_005840 (A0A099UH72)
  a 2'-deoxyribonucleoside 5'-diphosphate + [thioredoxin]-disulfide + H2O = a ribonucleoside 5'-diphosphate + [thioredoxin]-dithiol [RHEA:23252]
